L-lysine biosynthesis via DAP pathway in Shimia gijangensis

Class: Amino-acid biosynthesis. Proteins placed by automatic annotation (unreviewed entries).

Sub-pathway: (S)-tetrahydrodipicolinate from L-aspartate
Step 1 of 4: aspartate kinase (EC 2.7.2.4). Genes: SAMN05444000_11789 (A0A1M6P7K3)
  L-aspartate + ATP = 4-phospho-L-aspartate + ADP [RHEA:23776]
Step 2 of 4: aspartate-semialdehyde dehydrogenase (EC 1.2.1.11). Genes: asd (SAMN05444000_11027, A0A1M6K884)
  L-aspartate 4-semialdehyde + phosphate + NADP(+) = 4-phospho-L-aspartate + NADPH + H(+) [RHEA:24284]
Step 3 of 4: 4-hydroxy-tetrahydrodipicolinate synthase (EC 4.3.3.7). Genes: dapA (SAMN05444000_10183, A0A1M6AYP1)
  L-aspartate 4-semialdehyde + pyruvate = (2S,4S)-4-hydroxy-2,3,4,5-tetrahydrodipicolinate + H2O + H(+) [RHEA:34171]
Step 4 of 4: 4-hydroxy-tetrahydrodipicolinate reductase (EC 1.17.1.8). Genes: dapB (SAMN05444000_101142, A0A1M6B6S7)
  (S)-2,3,4,5-tetrahydrodipicolinate + NADP(+) + H2O = (2S,4S)-4-hydroxy-2,3,4,5-tetrahydrodipicolinate + NADPH + H(+) [RHEA:35331]
  (S)-2,3,4,5-tetrahydrodipicolinate + NAD(+) + H2O = (2S,4S)-4-hydroxy-2,3,4,5-tetrahydrodipicolinate + NADH + H(+) [RHEA:35323]

Sub-pathway: LL-2,6-diaminopimelate from (S)-tetrahydrodipicolinate (succinylase route)
Step 1 of 3: 2,3,4,5-tetrahydropyridine-2,6-dicarboxylate N-succinyltransferase (EC 2.3.1.117). Genes: dapD (SAMN05444000_12249, A0A1M6QN68)
  (S)-2,3,4,5-tetrahydrodipicolinate + succinyl-CoA + H2O = (S)-2-succinylamino-6-oxoheptanedioate + CoA [RHEA:17325]
Step 3 of 3: succinyl-diaminopimelate desuccinylase (EC 3.5.1.18). Genes: dapE (SAMN05444000_12244, A0A1M6QMX2)
  N-succinyl-(2S,6S)-2,6-diaminopimelate + H2O = (2S,6S)-2,6-diaminopimelate + succinate [RHEA:22608]

Sub-pathway: DL-2,6-diaminopimelate from LL-2,6-diaminopimelate
Step 1 of 1: diaminopimelate epimerase (EC 5.1.1.7). Genes: dapF (SAMN05444000_1266, A0A1M6RNH2)
  (2S,6S)-2,6-diaminopimelate = meso-2,6-diaminopimelate [RHEA:15393]

Sub-pathway: L-lysine from DL-2,6-diaminopimelate
Step 1 of 1: diaminopimelate decarboxylase (EC 4.1.1.20). Genes: lysA (SAMN05444000_10477, A0A1M6FHM4)
  meso-2,6-diaminopimelate + H(+) = L-lysine + CO2 [RHEA:15101]
